Tetrahydrofolate interconversion in Paracoccus lutimaris

Class: One-carbon metabolism. Proteins placed by automatic annotation (unreviewed entries).

Member: glycine hydroxymethyltransferase (EC 2.1.2.1); D-alanine 2-hydroxymethyltransferase (EC 2.1.2.7). Genes: glyA (DFP89_11241, A0A368YW77)
  (6R)-5,10-methylene-5,6,7,8-tetrahydrofolate + glycine + H2O = (6S)-5,6,7,8-tetrahydrofolate + L-serine [RHEA:15481]
  (6R)-5,10-methylene-5,6,7,8-tetrahydrofolate + D-alanine + H2O = 2-methylserine + (6S)-5,6,7,8-tetrahydrofolate [RHEA:10064]
Member: methylenetetrahydrofolate reductase (NADH) (EC 1.5.1.54); methylenetetrahydrofolate reductase [NAD(P)H] (EC 1.5.1.20). Genes: DFP89_11415 (A0A368YN91)
  (6S)-5-methyl-5,6,7,8-tetrahydrofolate + NAD(+) = (6R)-5,10-methylene-5,6,7,8-tetrahydrofolate + NADH + H(+) [RHEA:19821]
Member: formate--tetrahydrofolate ligase (EC 6.3.4.3). Genes: fhs (DFP89_101321, A0A368Z8Y9)
  (6S)-5,6,7,8-tetrahydrofolate + formate + ATP = (6R)-10-formyltetrahydrofolate + ADP + phosphate [RHEA:20221]
Member: methenyltetrahydrofolate cyclohydrolase (EC 3.5.4.9); methylenetetrahydrofolate dehydrogenase (NADP(+)) (EC 1.5.1.5). Genes: folD (DFP89_102147, A0A368ZAJ7)
  (6R)-5,10-methenyltetrahydrofolate + H2O = (6R)-10-formyltetrahydrofolate + H(+) [RHEA:23700]
  (6R)-5,10-methylene-5,6,7,8-tetrahydrofolate + NADP(+) = (6R)-5,10-methenyltetrahydrofolate + NADPH [RHEA:22812]
